DTDP-L-rhamnose biosynthesis in Dyadobacter koreensis

Class: Carbohydrate biosynthesis. Proteins placed by automatic annotation (unreviewed entries).

Member: dTDP-4-dehydrorhamnose 3,5-epimerase (EC 5.1.3.13). Genes: SAMN04487995_4809 (A0A1H6YZB0)
  dTDP-4-dehydro-6-deoxy-alpha-D-glucose = dTDP-4-dehydro-beta-L-rhamnose [RHEA:16969]
Member: dTDP-4-dehydrorhamnose reductase (EC 1.1.1.133). Genes: SAMN04487995_0424 (A0A1H6Q966), SAMN04487995_0989 (A0A1H6REZ0)
  dTDP-beta-L-rhamnose + NADP(+) = dTDP-4-dehydro-beta-L-rhamnose + NADPH + H(+) [RHEA:21796]
